UDP-D-apiose biosynthesis (from UDP-D-glucuronate)

Organism: Setaria italica
Source: SetariaCyc table of 20230103 (computationally predicted pathway/genome database)

Steps:
1. H+ + UDP-α-D-glucuronate => UDP-D-apiose + CO2 (EC 4.1.1; RXN-7770)
   no enzyme is linked to this step in the database

Identifier: PWY-5113
Pathway class: UDP-sugar Biosynthesis
Linked pathways: UDP-α-D-glucuronate -> UDP-α-D-xylose biosynthesis
Evidence in the reference record: experimental
References: PMID 12969423, 8798473

Summary (from the reference record of this pathway):
General Information: D-Apiose is the only plant cell wall monosaccharide with a branched carbon skeleton. In higher plant, it is mainly found as a component of the rhamnogalacturonan II (RGII) pectin fraction of the primary cell walls. In this pectic polysaccharide, D-apiose acts as attachment point for two complex side chains of RGII [PMID 8798473]. The linkage occurs through the formation of a cyclic diester from the hydroxyl groups of the furanose ring of D-apiose with borate, a micronutrient specifically needed by higher plants. The two remaining hydroxyl groups of the RGII-bound borate diester react with a second D-apiose residue from another RGII chain to form a borate tetraester [PMID 8798473, 10224062]. To date, the pathway leading to the incorporation of D-apiose into this polysaccharide remains largely unknown. Before incorporation the sugar is however activated in the form of UDP-D-apiose from the decarboxylation of UDP-D-glucuronate (this pathway). This reaction occurs in a single enzymatic reaction which involves the decarboxylation of the substrate, followed by re-arrangement of the carbon skeleton and ring contraction. The mechanism of formation of UDP-D-apiose has been proposed in [PMID 12969423]. Enzymatic steps: The enzyme responsible for the formation of UDP-D-apiose was shown to also catalyze the synthesis of UDP-D-xylose, and is commonly known as UDP-D-glucuronate decarboxylase or UDP-apiose/UDP-xylose synthase [PMID 12969423]. The UDP-apiose/UDP-xylose ratio for the Arabidopsis enzyme was determined to be 0.6. The same enzyme was strongly inhibited by UDP-D-galacturonate [PMID 12969423].
